# RNA polymerase - Rhodothermus marinus DSM 4252
KEGG pathway rmr03020
Organism: Rhodothermus marinus DSM 4252 (Prokaryotes > Bacteria > Rhodothermota > Rhodothermus)
Projected from a reference pathway through KEGG orthologs, so not all of it need apply to this organism.
Class: Genetic Information Processing > Transcription

## Genes
- Rmar_1108: DNA-directed RNA polymerase, beta subunit [K03043; EC 2.7.7.6]
- Rmar_1109: DNA-directed RNA polymerase, beta' subunit [K03046; EC 2.7.7.6]
- Rmar_0869: DNA-directed RNA polymerase, alpha subunit [K03040; EC 2.7.7.6]
